DNA replication in Aquipseudomonas guryensis

Class: Genetic information processing. Proteins placed by automatic annotation (unreviewed entries).

Member: ribonucleoside-diphosphate reductase (EC 1.17.4.1). Genes: H3H45_18255 (A0A7W4DEL1), H3H45_18250 (A0A7W4DEN9)
  a 2'-deoxyribonucleoside 5'-diphosphate + [thioredoxin]-disulfide + H2O = a ribonucleoside 5'-diphosphate + [thioredoxin]-dithiol [RHEA:23252]
